A KEGG organism pathway
Organism: Pongo abelii (Sumatran orangutan) (Eukaryotes > Animals > Mammals > Primates)
The steps and any description are KEGG's general ones. This genome's genes are matched to them by orthology.

## Interactions and regulation (reference wiring, genes placed by orthology)
100445219 [RLN1_2]/100455286 [RLN1_2] activates RXFP1.
RXFP1 binds GNAO1, GNAS/129047212 [GNAS] and GNAI1/GNAI3/GNAI2.
GNAO1 inhibits ADCY5.
GNAO1 binds GNB1 group (GNB1, GNB2, GNB3, GNB4, GNB5, GNG2, GNG3, GNG4, GNG5, GNG5B, GNG7, GNG8, GNG10, GNG11, GNG12, GNG14, GNG13, GNGT1, GNGT2, 112128563 [GNG5], 112135444 [GNG5]).
ADCY5 activates 3',5'-Cyclic AMP.
3',5'-Cyclic AMP activates PRKACB/PRKACG/PRKACA.
PRKACB/PRKACG/PRKACA activates CREB1 group (CREB1, ATF2, ATF4, CREB3L2, CREB3L1, CREB3L4, CREB3, CREB3L3, CREB5, ATF6B, 100431578 [ATF4]) and NFKBIA by phosphorylation.
CREB1 group induces expression of VEGFA group (VEGFA, VEGFB, VEGFD, VEGFC).
NFKBIA dissociates from NFKB1/RELA.
NFKB1/RELA induces expression of VEGFA group, NOS2 and MMP2/MMP9.
GNB1 group activates PIK3CB group (PIK3CB, PIK3CG, PIK3CA, PIK3CD, PIK3R1, PIK3R3, PIK3R2, PIK3R5).
PIK3CB group activates Phosphatidylinositol-3,4,5-trisphosphate.
PIK3CB group indirectly activates RAF1.
Phosphatidylinositol-3,4,5-trisphosphate activates AKT1/AKT3/AKT2 and PRKCZ.
PRKCZ indirectly activates ADCY5.
AKT1/AKT3/AKT2 activates NOS3 by phosphorylation.
NOS3 activates Nitric oxide.
Nitric oxide indirectly induces expression of MMP1, MMP9, MMP2 and MMP13.
Nitric oxide inhibits SMAD2/SMAD3.
SMAD2/SMAD3 induces expression of ACTA2 and COL1A1 group (COL1A1, COL1A2, COL3A1, COL4A4, COL4A3, COL4A1, COL4A2, COL4A6, COL4A5).
RAF1 activates MAP2K1/MAP2K2 by phosphorylation.
MAP2K1/MAP2K2 activates MAPK1/MAPK3 by phosphorylation.
MAPK1/MAPK3 indirectly induces expression of VEGFA group, MMP2/MMP9 and NOS1.
GNAS/129047212 [GNAS] activates ADCY5.
GNAS/129047212 [GNAS] binds GNB1 group.
GNAI1/GNAI3/GNAI2 binds GNB1 group.
MMP2 activates EDN1.
EDN1 activates EDNRB.
EDNRB binds GNAO1 and GNAI1/GNAI3/GNAI2.
MMP9 activates EDN1.
NOS1 activates Nitric oxide.
NOS2 activates Nitric oxide.
TGFB1 activates the complex of TGFBR1 + TGFBR2.
The complex of TGFBR1 + TGFBR2 activates SMAD2/SMAD3.
100445219 [RLN1_2]/100455286 [RLN1_2] activates RXFP2.
RXFP2 binds GNAO1 and GNAS/129047212 [GNAS].
GNAO1 inhibits ADCY1 group (ADCY1, ADCY2, ADCY3, ADCY4, ADCY5, ADCY6, ADCY7, ADCY8, ADCY9).
ADCY1 group activates 3',5'-Cyclic AMP.
GNAS/129047212 [GNAS] activates ADCY1 group.
INSL3 activates RXFP2.
RLN3 activates RXFP3.
RXFP3 binds GNAO1, GNAI1/GNAI3/GNAI2 and ARRB2/ARRB1.
RXFP3 indirectly activates EGFR.
GNB1 group activates PLCB1 group (PLCB1, PLCB2, PLCB3, PLCB4).
PLCB1 group indirectly activates PRKCA.
PRKCA indirectly activates NFKBIA.
PRKCA activates MAP2K4/MAP2K7 and HRAS/KRAS/NRAS.
HRAS/KRAS/NRAS activates RAF1.
MAPK1/MAPK3 activates JUN/FOS.
MAP2K4/MAP2K7 activates MAPK12 group (MAPK12, MAPK11, MAPK14, MAPK13) and MAPK10/MAPK8/MAPK9 by phosphorylation.
MAPK10/MAPK8/MAPK9 activates JUN/FOS by phosphorylation.
MAPK12 group activates JUN/FOS by phosphorylation.
PIK3CB group activates SRC.
SRC activates SHC1 group (SHC1, SHC4, SHC3, SHC2).
SHC1 group activates SOS2/SOS1.
SOS2/SOS1 activates HRAS/KRAS/NRAS.
GNAI1/GNAI3/GNAI2 inhibits ADCY1 group.
EGFR activates GRB2.
GRB2 activates SHC1 group.
INSL5 activates RXFP4.
RXFP4 binds GNAO1, GNAI1/GNAI3/GNAI2 and GNA15.
GNA15 activates PLCB1 group.
PLCB1 group activates D-myo-Inositol 1,4,5-trisphosphate and Diacylglycerol.

## Genes
PIK3CB (100432846): phosphatidylinositol 4,5-bisphosphate 3-kinase catalytic subunit beta isoform isoform X1 [K00922; EC 2.7.1.153]
PIK3CG (100453085): phosphatidylinositol 4,5-bisphosphate 3-kinase catalytic subunit gamma isoform [K00922; EC 2.7.1.153]
PIK3CA (100453779): phosphatidylinositol 4,5-bisphosphate 3-kinase catalytic subunit alpha isoform [K00922; EC 2.7.1.153]
PIK3CD (103889133): phosphatidylinositol 4,5-bisphosphate 3-kinase catalytic subunit delta isoform isoform X1 [K00922; EC 2.7.1.153]
MMP1 (100459931): interstitial collagenase [K01388; EC 3.4.24.7]
MMP2 (100451667): 72 kDa type IV collagenase [K01398; EC 3.4.24.24]
MMP9 (100455867): LOW QUALITY PROTEIN: matrix metalloproteinase-9 [K01403; EC 3.4.24.35]
NFKB1 (100461595): nuclear factor NF-kappa-B p105 subunit isoform X3 [K02580]
PIK3R1 (100173589): phosphatidylinositol 3-kinase regulatory subunit alpha [K02649]
PIK3R3 (100174298): phosphatidylinositol 3-kinase regulatory subunit gamma [K02649]
PIK3R2 (100437617): phosphatidylinositol 3-kinase regulatory subunit beta [K02649]
PIK3R5 (100455593): phosphoinositide 3-kinase regulatory subunit 5 isoform X3 [K02649]
PRKCA (100434355): protein kinase C alpha type isoform X2 [K02677; EC 2.7.11.13]
HRAS (100459427): GTPase HRas isoform X1 [K02833]
SOS2 (100434331): son of sevenless homolog 2 isoform X1 [K03099]
SOS1 (100458733): son of sevenless homolog 1 isoform X1 [K03099]
EDNRB (100452014): endothelin receptor type B isoform X2 [K04198]
RXFP1 (100173672): relaxin family peptide receptor 1 [K04306]
RXFP2 (100434823): relaxin family peptide receptor 2 [K04307]
PRKACB (100174748): cAMP-dependent protein kinase catalytic subunit beta isoform 2 [K04345; EC 2.7.11.11]
PRKACG (100431906): cAMP-dependent protein kinase catalytic subunit gamma [K04345; EC 2.7.11.11]
PRKACA (100437102): cAMP-dependent protein kinase catalytic subunit alpha isoform X1 [K04345; EC 2.7.11.11]
GNG12 (100173039): guanine nucleotide-binding protein G(I)/G(S)/G(O) subunit gamma-12 [K04347]
GNG14 (112130240): LOW QUALITY PROTEIN: putative guanine nucleotide-binding protein G(I)/G(S)/G(O) subunit gamma-14 [K04347]
EGFR (100459280): epidermal growth factor receptor isoform X1 [K04361; EC 2.7.10.1]
GRB2 (100173972): growth factor receptor-bound protein 2 [K04364]
RAF1 (100173732): RAF proto-oncogene serine/threonine-protein kinase [K04366; EC 2.7.11.1]
MAP2K1 (100446021): dual specificity mitogen-activated protein kinase kinase 1 [K04368; EC 2.7.12.2]
MAP2K2 (100450988): dual specificity mitogen-activated protein kinase kinase 2 isoform X1 [K04369; EC 2.7.12.2]
MAPK1 (100169740): mitogen-activated protein kinase 1 [K04371; EC 2.7.11.24]
MAPK3 (100431824): mitogen-activated protein kinase 3 [K04371; EC 2.7.11.24]
100431578: cyclic AMP-dependent transcription factor ATF-4 [K04374]
ATF4 (100462459): cyclic AMP-dependent transcription factor ATF-4 [K04374]
FOS (100462290): protein c-Fos [K04379]
TGFBR2 (100459236): TGF-beta receptor type-2 isoform X1 [K04388; EC 2.7.11.30]
MAP2K4 (100439299): dual specificity mitogen-activated protein kinase kinase 4 isoform X2 [K04430; EC 2.7.12.2]
MAP2K7 (100431600): dual specificity mitogen-activated protein kinase kinase 7 isoform X3 [K04431; EC 2.7.12.2]
ARRB2 (100172117): beta-arrestin-2 [K04439]
ARRB1 (100440492): beta-arrestin-1 isoform X1 [K04439]
MAPK10 (100174482): mitogen-activated protein kinase 10 [K04440; EC 2.7.11.24]
MAPK8 (100437424): mitogen-activated protein kinase 8 isoform X1 [K04440; EC 2.7.11.24]
MAPK9 (100459133): mitogen-activated protein kinase 9 isoform X1 [K04440; EC 2.7.11.24]
MAPK12 (100437263): mitogen-activated protein kinase 12 isoform X2 [K04441; EC 2.7.11.24]
MAPK11 (100438358): mitogen-activated protein kinase 11 isoform X1 [K04441; EC 2.7.11.24]
MAPK14 (100449269): mitogen-activated protein kinase 14 isoform X1 [K04441; EC 2.7.11.24]
MAPK13 (100449853): mitogen-activated protein kinase 13 isoform X1 [K04441; EC 2.7.11.24]
JUN (100450292): transcription factor Jun [K04448]
ATF2 (100450554): cyclic AMP-dependent transcription factor ATF-2 isoform X1 [K04450]
AKT1 (100442100): RAC-alpha serine/threonine-protein kinase isoform X2 [K04456; EC 2.7.11.1]
AKT3 (100448114): RAC-gamma serine/threonine-protein kinase isoform X1 [K04456; EC 2.7.11.1]
AKT2 (100454279): RAC-beta serine/threonine-protein kinase isoform X3 [K04456; EC 2.7.11.1]
SMAD2 (100173357): mothers against decapentaplegic homolog 2 [K04500]
SMAD3 (100448249): mothers against decapentaplegic homolog 3 isoform X1 [K04500]
GNAO1 (100454626): guanine nucleotide-binding protein G(o) subunit alpha isoform X1 [K04534]
GNB1 (100173664): guanine nucleotide-binding protein G(I)/G(S)/G(T) subunit beta-1 [K04536]
GNB2 (100458183): guanine nucleotide-binding protein G(I)/G(S)/G(T) subunit beta-2 [K04537]
GNB4 (100455858): guanine nucleotide-binding protein subunit beta-4 [K04538]
GNB5 (100171833): guanine nucleotide-binding protein subunit beta-5 [K04539]
GNG3 (100453366): guanine nucleotide-binding protein G(I)/G(S)/G(O) subunit gamma-3 [K04540]
GNG4 (100190818): guanine nucleotide-binding protein G(I)/G(S)/G(O) subunit gamma-4 [K04541]
GNG5 (100171710): guanine nucleotide-binding protein G(I)/G(S)/G(O) subunit gamma-5 [K04542]
112128563: guanine nucleotide-binding protein G(I)/G(S)/G(O) subunit gamma-5 [K04542]
GNG5B (112130895): guanine nucleotide-binding protein G(I)/G(S)/G(O) subunit gamma-5 [K04542]
112135444: guanine nucleotide-binding protein G(I)/G(S)/G(O) subunit gamma-5 [K04542]
GNG7 (100453407): guanine nucleotide-binding protein G(I)/G(S)/G(O) subunit gamma-7 [K04543]
GNG8 (112130221): guanine nucleotide-binding protein G(I)/G(S)/G(O) subunit gamma-8 [K04544]
GNG10 (100433177): guanine nucleotide-binding protein G(I)/G(S)/G(O) subunit gamma-10 [K04545]
GNG11 (100439475): guanine nucleotide-binding protein G(I)/G(S)/G(O) subunit gamma-11 isoform X2 [K04546]
GNG13 (112129369): guanine nucleotide-binding protein G(I)/G(S)/G(O) subunit gamma-13 [K04547]
GNGT1 (100439849): guanine nucleotide-binding protein G(T) subunit gamma-T1 isoform X1 [K04548]
GNGT2 (100452739): guanine nucleotide-binding protein G(I)/G(S)/G(O) subunit gamma-T2 [K04549]
GNAI1 (100172679): guanine nucleotide-binding protein G(i) subunit alpha-1 [K04630]
GNAI3 (100456074): guanine nucleotide-binding protein G(i) subunit alpha-3 [K04630]
GNAI2 (100458137): guanine nucleotide-binding protein G(i) subunit alpha-2 isoform X1 [K04630]
GNAS (100442753): guanine nucleotide-binding protein G(s) subunit alpha isoforms XLas isoform X3 [K04632]
GNAS (103888841): guanine nucleotide-binding protein G(s) subunit alpha isoform X1 [K04632]
129047212: guanine nucleotide-binding protein G(s) subunit alpha [K04632]
GNA15 (100461441): guanine nucleotide-binding protein subunit alpha-15 [K04637]
TGFBR1 (100450864): TGF-beta receptor type-1 isoform X2 [K04674; EC 2.7.11.30]
NFKBIA (100459445): NF-kappa-B inhibitor alpha [K04734]
RELA (100456049): transcription factor p65 isoform X1 [K04735]
VEGFA (100448769): vascular endothelial growth factor A, long form isoform X1 [K05448]
VEGFD (100433743): vascular endothelial growth factor D [K05449]
VEGFC (100453191): vascular endothelial growth factor C [K05449]
SRC (100436498): proto-oncogene tyrosine-protein kinase Src isoform X1 [K05704; EC 2.7.10.2]
PLCB1 (100434502): 1-phosphatidylinositol 4,5-bisphosphate phosphodiesterase beta-1 isoform X1 [K05858; EC 3.1.4.11]
PLCB2 (100458716): 1-phosphatidylinositol 4,5-bisphosphate phosphodiesterase beta-2 isoform X1 [K05858; EC 3.1.4.11]
PLCB3 (100460060): 1-phosphatidylinositol 4,5-bisphosphate phosphodiesterase beta-3 [K05858; EC 3.1.4.11]
PLCB4 (100461961): 1-phosphatidylinositol 4,5-bisphosphate phosphodiesterase beta-4 isoform X5 [K05858; EC 3.1.4.11]
CREB1 (100294619): cyclic AMP-responsive element-binding protein 1 [K05870]
COL1A1 (100438152): collagen alpha-1(I) chain [K06236]
COL1A2 (100439107): collagen alpha-2(I) chain isoform X2 [K06236]
COL4A4 (100443710): collagen alpha-4(IV) chain isoform X2 [K06237]
COL4A3 (100444077): collagen alpha-3(IV) chain isoform X1 [K06237]
COL4A1 (100444160): collagen alpha-1(IV) chain [K06237]
COL4A2 (100444523): collagen alpha-2(IV) chain isoform X1 [K06237]
COL4A6 (100457450): collagen alpha-6(IV) chain isoform X2 [K06237]
COL4A5 (100457807): collagen alpha-5(IV) chain isoform X1 [K06237]
SHC1 (100173225): SHC-transforming protein 1 [K06279]
SHC4 (100431574): SHC-transforming protein 4 [K06279, K17449]
SHC3 (100462011): SHC-transforming protein 3 isoform X2 [K06279, K17448]
GNB3 (100453483): guanine nucleotide-binding protein G(I)/G(S)/G(T) subunit beta-3 isoform X2 [K07825]
GNG2 (100172647): guanine nucleotide-binding protein G(I)/G(S)/G(O) subunit gamma-2 [K07826]
KRAS (100462513): GTPase KRas isoform X1 [K07827]
NRAS (100174317): GTPase NRas [K07828]
MMP13 (103888514): collagenase 3 [K07994; EC 3.4.24.-]
ADCY1 (100449504): adenylate cyclase type 1 [K08041; EC 4.6.1.1]
ADCY2 (100445431): adenylate cyclase type 2 isoform X2 [K08042; EC 4.6.1.1]
ADCY3 (100431221): adenylate cyclase type 3 isoform X1 [K08043; EC 4.6.1.1]
ADCY4 (100460806): adenylate cyclase type 4 [K08044; EC 4.6.1.1]
ADCY5 (100454138): adenylate cyclase type 5 isoform X1 [K08045; EC 4.6.1.1]
ADCY6 (100438178): adenylate cyclase type 6 isoform X2 [K08046; EC 4.6.1.1]
ADCY7 (100436577): adenylate cyclase type 7 [K08047; EC 4.6.1.1]
ADCY8 (100461383): adenylate cyclase type 8 isoform X1 [K08048; EC 4.6.1.1]
ADCY9 (103889530): adenylate cyclase type 9 isoform X1 [K08049; EC 4.6.1.1]
RXFP3 (100455870): relaxin family peptide receptor 3 [K08397]
RXFP4 (100435572): relaxin family peptide receptor 4 [K08398]
CREB5 (100439720): cyclic AMP-responsive element-binding protein 5 isoform X3 [K09047]
CREB3L2 (100127093): cyclic AMP-responsive element-binding protein 3-like protein 2 [K09048]
CREB3L1 (100432292): cyclic AMP-responsive element-binding protein 3-like protein 1 isoform X1 [K09048]
CREB3L4 (100436186): cyclic AMP-responsive element-binding protein 3-like protein 4 isoform X1 [K09048]
CREB3 (100438869): cyclic AMP-responsive element-binding protein 3 [K09048]
CREB3L3 (100441756): cyclic AMP-responsive element-binding protein 3-like protein 3 isoform X1 [K09048]
ATF6B (100172895): cyclic AMP-dependent transcription factor ATF-6 beta [K09049]
ACTA2 (100173819): actin, aortic smooth muscle [K12313]
NOS1 (100433069): nitric oxide synthase 1 [K13240; EC 1.14.13.39]
NOS2 (100436584): nitric oxide synthase, inducible [K13241; EC 1.14.13.39]
NOS3 (100447953): nitric oxide synthase 3 isoform X1 [K13242; EC 1.14.13.39]
TGFB1 (100459982): transforming growth factor beta-1 proprotein isoform X2 [K13375]
EDN1 (100457204): endothelin-1 [K16366]
VEGFB (100456050): vascular endothelial growth factor B isoform X2 [K16858]
SHC2 (100445042): SHC-transforming protein 2 [K17447]
PRKCZ (100174126): protein kinase C zeta type [K18952; EC 2.7.11.13]
COL3A1 (100457897): collagen alpha-1(III) chain [K19720]
100445219: prorelaxin H1 [K21998]
100455286: prorelaxin H2 isoform X1 [K21998]
INSL3 (100433609): insulin-like 3 isoform X1 [K21999]
RLN3 (100431730): relaxin-3 [K22000]
INSL5 (100460819): insulin-like peptide INSL5 [K22001]

Name of this pathway: Relaxin signaling pathway - Pongo abelii (Sumatran orangutan)
KEGG pathway pon04926
Class: Organismal Systems > Endocrine system

Human relaxin-2 ("relaxin"), originally identified as a peptidic hormone of pregnancy, is now known to exert a range of pleiotropic effects including vasodilatory, anti-fibrotic and angiogenic effects in both males and females. It belongs to the so-called relaxin peptide family which includes the insulin-like peptides INSL3 and INSL5, and relaxin-3 (H3) as well as relaxin. INSL3 has clearly defined specialist roles in male and female reproduction, relaxin-3 is primarily a neuropeptide involved in stress and metabolic control, and INSL5 is widely distributed particularly in the gastrointestinal tract. These members of relaxin peptide family exert such effects binding to different kinds of receptors, classified as relaxin family peptide (RXFP) receptors: RXFP1, RXFP2, RXFP3, and RXFP4. These G protein-coupled receptors predominantly bind relaxin, INSL3, relaxin-3, and INSL-5, respectively. RXFP1 activates a wide spectrum of signaling pathways to generate second messengers that include cAMP and nitric oxide, whereas RXFP2 activates a subset of these pathways. Both RXFP3 and RXFP4 inhibit cAMP production, and RXFP3 activate MAP kinases.
